Lipids in Rhodanobacter glycinis MO64
Subsystem of EMBL GEMs Rhodanobacter glycinis MO64, a genome-scale metabolic model of Rhodanobacter glycinis MO64. It holds 6 reactions and 3 genes.
The model file names no subsystems; reactions are grouped by the subsystem or pathway that their identifiers have in BiGG, VMH, KEGG or MetaCyc, so a group may be only a fragment of its pathway.

1. Acetyl CoA C acyltransferase  decanoyl CoA, EC 2.3.1.16
   Acetyl-CoA + Decanoyl CoA <=> 3-Oxododecanoyl-CoA + CoA  (cytosol)
   Genes: WP_092700834.1

2. Acetyl CoA C acyltransferase  dodecanoyl CoA
   Acetyl-CoA + Dodecanoyl CoA n C120CoA <=> 3-Oxotetradecanoyl-CoA + CoA  (cytosol)
   Genes: WP_092700834.1

3. Acyl CoA dehydrogenase  2 methylbutnoyl CoA, EC 1.3.99.2
   O2 + 2 2-Methylbutanoyl-CoA => 2 H2O + 2 Trans-2-Methylbut-2-enoyl-CoA  (cytosol)
   Genes: WP_092700516.1

4. Acyl CoA dehydrogenase  decanoyl CoA, EC 1.1.1, 1.3.99.3
   NAD+ + Decanoyl CoA <=> Trans-Dec-2-enoyl-CoA + H+ + NADH  (cytosol)
   Genes: WP_092700516.1

5. Acyl CoA dehydrogenase  dodecanoyl CoA
   NAD+ + Dodecanoyl CoA n C120CoA <=> H+ + NADH + Trans Dodec 2 enoyl CoA  (cytosol)
   Genes: WP_092700516.1

6. 3 hydroxyacyl CoA dehydrogenase
   NAD+ + 3-Hydroxy-2-methylpropanoate => H+ + NADH + S Methylmalonate semialdehyde  (cytosol)
   Genes: WP_092700836.1

Genes: WP_092700834.1, WP_092700516.1, WP_092700836.1